L-leucine biosynthesis in Clostridium gasigenes

Class: Amino-acid biosynthesis. Proteins placed by automatic annotation (unreviewed entries).

Sub-pathway: L-leucine from 3-methyl-2-oxobutanoate
Step 1 of 4: 2-isopropylmalate synthase (EC 2.3.3.13). Genes: leuA (SAMN04488529_108126, A0A1H0TYT3)
  3-methyl-2-oxobutanoate + acetyl-CoA + H2O = (2S)-2-isopropylmalate + CoA + H(+) [RHEA:21524]
Step 2 of 4: 3-isopropylmalate dehydratase (EC 4.2.1.33). Genes: leuC (SAMN04488529_105124, A0A1H0SMH8), leuD (SAMN04488529_105125, A0A1H0SN27)
  (2R,3S)-3-isopropylmalate = (2S)-2-isopropylmalate [RHEA:32287]
Step 3 of 4: 3-isopropylmalate dehydrogenase (EC 1.1.1.85). Genes: leuB (SAMN04488529_105126, A0A1H0SML9)
  (2R,3S)-3-isopropylmalate + NAD(+) = 4-methyl-2-oxopentanoate + CO2 + NADH [RHEA:32271]
Step 4 of 4: branched-chain-amino-acid transaminase (EC 2.6.1.42). Genes: SAMN04488529_11566 (A0A1H0VBX7)
  L-leucine + 2-oxoglutarate = 4-methyl-2-oxopentanoate + L-glutamate [RHEA:18321]
  L-valine + 2-oxoglutarate = 3-methyl-2-oxobutanoate + L-glutamate [RHEA:24813]
  L-isoleucine + 2-oxoglutarate = (S)-3-methyl-2-oxopentanoate + L-glutamate [RHEA:24801]
